Transport in Ornithinibacillus massiliensis
Subsystem of 1944633.3 (emmamglass/ProbioticsAndWomensHealth), a genome-scale metabolic model of Ornithinibacillus massiliensis. It holds 40 reactions.
The model file names no subsystems; reactions are grouped by the subsystem or pathway that their identifiers have in BiGG, VMH, KEGG or MetaCyc, so a group may be only a fragment of its pathway.

1. Nonpolar-Amino-Acid-Transporting Atpase (rxn05165_c), EC 3.6.3.22
   L-Proline [extracellular] + H2O [extracellular] + ATP [cytosol] → ADP [cytosol] + Phosphate [cytosol] + H+ [cytosol] + L-Proline [cytosol]

2. L-proline transport via diffusion (extracellular to periplasm) (rxn09193_c)
   L-Proline [extracellular] ⇌ L-Proline [cytosol]

3. deoxyadenosine transport via diffusion (extracellular to periplasm) (rxn08293_c)
   Deoxyadenosine [extracellular] ⇌ Deoxyadenosine [cytosol]

4. JM_Cre_733 (rxn34088_c)
   Oxaloacetate [extracellular] + H+ [extracellular] + Citrate [extracellular] ⇌ Oxaloacetate [cytosol] + H+ [cytosol] + Citrate [cytosol]

5. Trithionate Reductase (rxn30531_c)
   Trithionate [extracellular] + Menaquinol 8 [extracellular] ⇌ Menaquinone 8 [cytosol] + Sulfite [cytosol] + H2S2O3 [cytosol]

6. manganese transport in via proton symport (rxn05618_c), EC 2.A.55.-.-
   Mn2+ [extracellular] + H+ [extracellular] ⇌ Mn2+ [cytosol] + H+ [cytosol]

7. Light_rxn_2 (rxn31585_c)
   3 Phosphate [extracellular] + 3 ADP [cytosol] + 14 H+ [extracellular] ⇌ 3 H2O [cytosol] + 3 ATP [cytosol] + 11 H+ [cytosol]

8. Riboflavin permease (rxn05224_c)
   Riboflavin [extracellular] ⇌ Riboflavin [cytosol]

9. Trans-Rxnbwi-115637.Ce.Maizeexp.Trp_Trp (rxn05663_c), EC 2.A.3.1.-
   L-Tryptophan [extracellular] + H+ [extracellular] ⇌ L-Tryptophan [cytosol] + H+ [cytosol]

10. Trans-Rxnbwi-115362.Ce.Maizeexp.Val_Val (rxn05245_c)
   L-Valine [extracellular] ⇌ L-Valine [cytosol]

11. deoxycytidine transport via diffusion (extracellular to periplasm) (rxn08317_c)
   Deoxycytidine [extracellular] ⇌ Deoxycytidine [cytosol]

12. Folate Transport (Plasma Membrane) (rxn29888_c)
   Folate [extracellular] ⇌ Folate [cytosol]

13. Cotransport of L-leucine and H+ (rxn46214_c)
   2 H+ [extracellular] + 2 L-Leucine [extracellular] ⇌ 2 H+ [cytosol] + 2 L-Leucine [cytosol]

14. L-Citrulline transport in via proton symport (rxn05674_c)
   Citrulline [extracellular] + H+ [extracellular] ⇌ H+ [cytosol] + Citrulline [cytosol]

15. Cotransport of L-methionine and H+ (rxn47471_c)
   2 L-Methionine [extracellular] + 2 H+ [extracellular] ⇌ 2 L-Methionine [cytosol] + 2 H+ [cytosol]

16. calcium (Ca+2) transport via diffusion (extracellular to periplasm) (rxn08186_c)
   Ca2+ [extracellular] ⇌ Ca2+ [cytosol]

17. Mg2+-Importing Atpase (rxn08924_c), EC 3.6.3.2, 7.2.2.m
   H2O [extracellular] + ATP [cytosol] + Mg [extracellular] → ADP [cytosol] + Phosphate [cytosol] + H+ [cytosol] + Mg [cytosol]

18. sulfate transport via sodium symport (rxn12811_c)
   2 Na+ [extracellular] + Sulfate [extracellular] ⇌ Sulfate [cytosol] + 2 Na+ [cytosol]

19. Cotransport of L-histidine and H+ (rxn44825_c)
   2 L-Histidine [extracellular] + 2 H+ [extracellular] ⇌ 2 H+ [cytosol] + 2 L-Histidine [cytosol]

20. Light_rxn_1 (rxn31584_c)
   2 NADPH [cytosol] + O2 [cytosol] + 14 H+ [cytosol] → 2 H2O [extracellular] + 2 NADP [cytosol] + 12 H+ [extracellular]

21. Vitamin B6 Transport (Plasma Membrane) (rxn13097_c)
   Pyridoxol [extracellular] ⇌ Pyridoxol [cytosol]

22. Nicotinamide Transport (rxn10867_c)
   Nicotinamide [extracellular] ⇌ Nicotinamide [cytosol]

23. Biotin uptake (rxn09693_c)
   H+ [extracellular] + BIOT [extracellular] ⇌ H+ [cytosol] + BIOT [cytosol]

24. L-tyrosine transport via diffusion (extracellular to periplasm) (rxn09339_c)
   L-Tyrosine [extracellular] ⇌ L-Tyrosine [cytosol]

25. Chloride/Proton Antiport (rxn08233_c)
   2 Cl- [extracellular] + H+ [extracellular] ⇌ H+ [cytosol] + 2 Cl- [cytosol]

26. Cotransport of L-phenylalanine and H+ (rxn40745_c)
   2 L-Phenylalanine [extracellular] + 2 H+ [extracellular] ⇌ 2 L-Phenylalanine [cytosol] + 2 H+ [cytosol]

27. cobalt (Co+2) transport out via proton antiport (periplasm) (rxn08240_c)
   H+ [extracellular] + Co2+ [extracellular] ⇌ H+ [cytosol] + Co2+ [cytosol]

28. Thiamine transport via diffusion (extracellular to periplasm) (rxn09300_c)
   Thiamin [extracellular] ⇌ Thiamin [cytosol]

29. Nitrite reductase (Menaquinol-8) (rxn30503_c)
   H+ [extracellular] + Nitrite [extracellular] + 3 Menaquinol 8 [extracellular] → 2 H2O [cytosol] + NH3 [cytosol] + 3 Menaquinone 8 [cytosol]

30. sodium independent glutamine/arginine exchange (rxn27379_c)
   L-Arginine [extracellular] + L-Glutamine [extracellular] ⇌ L-Arginine [cytosol] + L-Glutamine [cytosol]

31. Cotransport of L-glycine and H+ (rxn42058_c)
   2 Glycine [extracellular] + 2 H+ [extracellular] ⇌ 2 Glycine [cytosol] + 2 H+ [cytosol]

32. Trans-Rxnbwi-115637.Ce.Maizeexp.Ile_Ile (rxn05244_c)
   H+ [extracellular] + L-Isoleucine [extracellular] ⇌ H+ [cytosol] + L-Isoleucine [cytosol]

33. Trans-Rxnbwi-115637.Ce.Maizeexp.Asn_Asn (rxn05508_c)
   H+ [extracellular] + L-Asparagine [extracellular] ⇌ H+ [cytosol] + L-Asparagine [cytosol]

34. glucose 1-dehydrogenase (NADP) extracellular (rxn13834_c)
   NADP [cytosol] + D-Glucose [extracellular] ⇌ NADPH [cytosol] + H+ [cytosol] + Gluconolactone [cytosol]

35. L-threonine transport via diffusion (extracellular to periplasm) (rxn09307_c)
   L-Threonine [extracellular] ⇌ L-Threonine [cytosol]

36. Cotransport of L-alanine and H+ (rxn47859_c)
   2 L-Alanine [extracellular] + 2 H+ [extracellular] ⇌ 2 L-Alanine [cytosol] + 2 H+ [cytosol]

37. Cotransport of L-cysteine and H+ (rxn47074_c)
   2 H+ [extracellular] + 2 L-Cysteine [extracellular] ⇌ 2 H+ [cytosol] + 2 L-Cysteine [cytosol]

38. Cotransport of L-serine and H+ (rxn42988_c)
   2 L-Serine [extracellular] + 2 H+ [extracellular] ⇌ 2 L-Serine [cytosol] + 2 H+ [cytosol]

39. aspartate-glutamate peroxisomal shuttle (rxn09865_c)
   L-Glutamate [extracellular] + L-Aspartate [extracellular] ⇌ L-Glutamate [cytosol] + L-Aspartate [cytosol]

40. L-Lysine Transport Out Via Proton Antiport Reversible (rxn05305_c)
   L-Lysine [extracellular] + H+ [extracellular] ⇌ L-Lysine [cytosol] + H+ [cytosol]